Dimethylallyl diphosphate biosynthesis in Bordetella genomosp. 13

Class: Isoprenoid biosynthesis. Proteins placed by automatic annotation (unreviewed entries).

Sub-pathway: dimethylallyl diphosphate from (2E)-4-hydroxy-3-methylbutenyl diphosphate
Step 1 of 1: 4-hydroxy-3-methylbut-2-enyl diphosphate reductase (EC 1.17.7.4). Genes: ispH (CAL15_10510, A0A1W6ZC99)
  isopentenyl diphosphate + 2 oxidized [2Fe-2S]-[ferredoxin] + H2O = (2E)-4-hydroxy-3-methylbut-2-enyl diphosphate + 2 reduced [2Fe-2S]-[ferredoxin] + 2 H(+) [RHEA:24488]
  dimethylallyl diphosphate + 2 oxidized [2Fe-2S]-[ferredoxin] + H2O = (2E)-4-hydroxy-3-methylbut-2-enyl diphosphate + 2 reduced [2Fe-2S]-[ferredoxin] + 2 H(+) [RHEA:24825]
